Pathway: Galactose metabolism - Yersinia hibernica CFS1934
KEGG pathway yhi00052
Organism: Yersinia hibernica CFS1934 (Prokaryotes > Bacteria > Enterobacteria > Yersinia)
Projected from a reference pathway through KEGG orthologs, so not all of it need apply to this organism.
Class: Metabolism > Carbohydrate metabolism

Galactose degradation, Leloir pathway, galactose => alpha-D-glucose-1P (module M00632, complete in this genome):
1. D-Galactose <=> alpha-D-Galactose (R10619, EC 5.1.3.3). Catalysed by aldose 1-epimerase: galM (D5F51_12555).
2. alpha-D-Galactose => alpha-D-Galactose 1-phosphate. ATP + alpha-D-Galactose <=> ADP + alpha-D-Galactose 1-phosphate (R01092, EC 2.7.1.6). Catalysed by galactokinase: D5F51_12550.
3. alpha-D-Galactose 1-phosphate + UDP-glucose <=> UDP-alpha-D-galactose + D-Glucose 1-phosphate. UDP-glucose + alpha-D-Galactose 1-phosphate <=> D-Glucose 1-phosphate + UDP-alpha-D-galactose (R00955, EC 2.7.7.12). Catalysed by UDPglucose--hexose-1-phosphate uridylyltransferase: galT (D5F51_12545).
4. UDP-alpha-D-galactose <=> UDP-glucose. UDP-glucose <=> UDP-alpha-D-galactose (R00291, EC 5.1.3.2). Catalysed by UDP-glucose 4-epimerase: galE (D5F51_12540), galE (D5F51_13525).

Further reactions:
- D-Tagatose 6-phosphate <=> D-Tagatose 1,6-bisphosphate. D-Tagatose 6-phosphate + ATP <=> D-Tagatose 1,6-bisphosphate + ADP (R03236, EC 2.7.1.11). Catalysed by 6-phosphofructokinase 1: pfkA (D5F51_00455).
- D-Tagatose 6-phosphate <=> D-Tagatose 1,6-bisphosphate. CTP + D-Tagatose 6-phosphate <=> CDP + D-Tagatose 1,6-bisphosphate (R03237, EC 2.7.1.11). Catalysed by 6-phosphofructokinase 1: pfkA.
- D-Tagatose 6-phosphate <=> D-Tagatose 1,6-bisphosphate. UTP + D-Tagatose 6-phosphate <=> UDP + D-Tagatose 1,6-bisphosphate (R03238, EC 2.7.1.11). Catalysed by 6-phosphofructokinase 1: pfkA.
- D-Tagatose 6-phosphate <=> D-Tagatose 1,6-bisphosphate. ITP + D-Tagatose 6-phosphate <=> IDP + D-Tagatose 1,6-bisphosphate (R03239, EC 2.7.1.11). Catalysed by 6-phosphofructokinase 1: pfkA.
- Lactose => alpha-D-Glucose + D-Galactose. Lactose + H2O <=> alpha-D-Glucose + D-Galactose (R01678, EC 3.2.1.23). Catalysed by beta-galactosidase: D5F51_10965.
- alpha-D-Glucose <=> alpha-D-Glucose 6-phosphate. ATP + alpha-D-Glucose <=> ADP + alpha-D-Glucose 6-phosphate (R01786, EC 2.7.1.2). Catalysed by glucokinase: D5F51_15470.
- Galactan => D-Galactose. Galactan + H2O <=> D-Galactose + Galactan (R01105, EC 3.2.1.23). Catalysed by beta-galactosidase: D5F51_10965.
- Sucrose => D-Glucose + D-Fructose. Sucrose + H2O <=> D-Fructose + D-Glucose (R00801, EC 3.2.1.20, 3.2.1.26). Catalysed by alpha-glucosidase: D5F51_14010; beta-fructofuranosidase: D5F51_06695.
- Raffinose => Melibiose. Raffinose + H2O <=> Melibiose + D-Fructose (R02410, EC 3.2.1.26). Catalysed by beta-fructofuranosidase: D5F51_06695.
- Stachyose => D-Gal alpha 1->6D-Gal alpha 1->6D-Glucose. Stachyose + H2O <=> D-Gal alpha 1->6D-Gal alpha 1->6D-Glucose + D-Fructose (R03635, EC 3.2.1.26). Catalysed by beta-fructofuranosidase: D5F51_06695.
- D-Glucose 1-phosphate <=> UDP-glucose. UTP + D-Glucose 1-phosphate <=> Diphosphate + UDP-glucose (R00289, EC 2.7.7.9). Catalysed by UTP--glucose-1-phosphate uridylyltransferase: galU (D5F51_11735), galU (D5F51_11740).
- D-Glucose 1-phosphate <=> alpha-D-Glucose 6-phosphate (R00959, EC 5.4.2.2). Catalysed by phosphoglucomutase: D5F51_12820.

Modules complete in this genome:
- Galactose degradation, Leloir pathway, galactose => alpha-D-glucose-1P (M00632)
- UDP-Gal biosynthesis, Gal => UDP-Gal (M00554)
